Organism: Photobacterium frigidiphilum. Proteins placed by automatic annotation (unreviewed entries).

Member: tRNA (guanine(46)-N(7))-methyltransferase (EC 2.1.1.33). Genes: trmB (C9J12_28260, A0A2T3J6D9)
  guanosine(46) in tRNA + S-adenosyl-L-methionine = N(7)-methylguanosine(46) in tRNA + S-adenosyl-L-homocysteine [RHEA:42708]

Pathway: N(7)-methylguanine-tRNA biosynthesis (trna modification) in Photobacterium frigidiphilum.
